Divinyl ether biosynthesis II (13-LOX)

Organism: Citrullus lanatus
Source: Plant Reactome R-CLA-1119566; GO: ether biosynthetic process (GO:1901503)

Inferred computationally, by protein orthology, from the curated rice pathway; names of forms and residue numbers follow that pathway's proteins.

Part of: Secondary metabolism

Steps:

(1) Lipoxygenase
Equation: LINA + O2 → 13-HPOD
Location: cytosol
Where:
  LINA = linoleic acid
  13-HPOD = 13(S)-HPODE